L-tyrosine biosynthesis in Vibrio halioticoli NBRC 102217

Class: Amino-acid biosynthesis. Proteins placed by automatic annotation (unreviewed entries).

Sub-pathway: (4-hydroxyphenyl)pyruvate from prephenate (NAD(+) route)
Step 1 of 1: prephenate dehydrogenase (EC 1.3.1.12); chorismate mutase (EC 5.4.99.5). Genes: tyrA (VHA01S_035_00080, V5F4H1)
  prephenate + NAD(+) = 3-(4-hydroxyphenyl)pyruvate + CO2 + NADH [RHEA:13869]
  chorismate = prephenate [RHEA:13897]
